Regulon: augustus_masked-scaffold03797-abinit-gene-0.0 targets (part 4 of 4)
Species: Castanea mollissima
Database: PlantRegMap

Genes with the motif in their promoter, continued:
g41735 maker-scaffold01004-augustus-gene-0.38 maker-scaffold27916-snap-gene-0.6 g11256 augustus_masked-scaffold13973-abinit-gene-0.0 g59710 g29236 snap_masked-scaffold32290-abinit-gene-0.1 snap_masked-scaffold39435-abinit-gene-0.3 augustus_masked-scaffold05348-abinit-gene-0.0 augustus_masked-scaffold00664-abinit-gene-0.3 snap_masked-scaffold01609-abinit-gene-0.19 augustus_masked-scaffold02965-abinit-gene-0.4 augustus_masked-scaffold00033-abinit-gene-2.0 g14398 g76436 maker-scaffold26478-snap-gene-0.9 g10947 g2509 g79878 g50550 g5666 augustus_masked-scaffold00671-abinit-gene-0.5 g21780 g54794
snap_masked-scaffold03390-abinit-gene-0.20 maker-scaffold24076-augustus-gene-0.2 g4757 maker-scaffold01606-augustus-gene-0.25 augustus_masked-scaffold00078-abinit-gene-1.15 g58874 maker-scaffold13542-augustus-gene-0.4 g65319 g50811 maker-scaffold08149-augustus-gene-0.6 g69742 maker-scaffold04977-augustus-gene-0.13 snap_masked-scaffold40955-abinit-gene-0.3 g72440 g42335 g59200 g14854 snap_masked-scaffold00054-abinit-gene-1.24 augustus_masked-scaffold00937-abinit-gene-0.1 g79672 g73219 maker-scaffold00270-snap-gene-0.28 g75389 snap_masked-scaffold00274-abinit-gene-0.37 maker-scaffold05849-augustus-gene-0.13
g32214 g45919 maker-scaffold06865-augustus-gene-0.8 maker-scaffold27543-augustus-gene-0.2 g68166 g41519 augustus_masked-scaffold07361-abinit-gene-0.0 maker-scaffold03037-augustus-gene-0.29 g3384 maker-scaffold04411-augustus-gene-0.15 g12637 g1100 augustus_masked-scaffold08087-abinit-gene-0.0 g71565 g52995 g79825 snap_masked-scaffold02737-abinit-gene-0.13 augustus_masked-scaffold00257-abinit-gene-0.3 g45995 augustus_masked-scaffold35187-abinit-gene-0.1 g65734 maker-scaffold00769-snap-gene-0.43 g18020 g72444 maker-scaffold12171-augustus-gene-0.5
g40762 snap_masked-scaffold05020-abinit-gene-0.6 maker-scaffold00506-snap-gene-0.31 g66165 g12609 snap_masked-scaffold36678-abinit-gene-0.2 g6260 g76719 g47334 g76996 g33809 maker-scaffold02060-augustus-gene-0.33 maker-scaffold00206-augustus-gene-1.24 g79199 g18818 augustus_masked-scaffold28545-abinit-gene-0.1 g41348 maker-scaffold00059-augustus-gene-1.42 g25832 g78489 g64107 augustus_masked-scaffold19241-abinit-gene-0.0 maker-scaffold03531-snap-gene-0.22 augustus_masked-scaffold33831-abinit-gene-0.1 augustus_masked-scaffold04832-abinit-gene-0.2
g40886 g46688 snap_masked-scaffold04617-abinit-gene-0.16 g8177 g38457 maker-scaffold00361-snap-gene-0.24 g5930 maker-scaffold01727-augustus-gene-0.32 g52593 snap_masked-scaffold01592-abinit-gene-0.29 g49069 g50879 g36473 maker-scaffold00094-snap-gene-1.49 augustus_masked-scaffold01768-abinit-gene-0.5 g26308 g30157 g30467 g74170 g43345 maker-scaffold00357-augustus-gene-0.38 g63662 maker-scaffold00820-snap-gene-0.49 augustus_masked-scaffold11663-abinit-gene-0.1 g65519
augustus_masked-scaffold06103-abinit-gene-0.0 augustus_masked-scaffold02309-abinit-gene-0.12 g5371 g59342 g8851 g20615 g76758 augustus_masked-scaffold02910-abinit-gene-0.0 g11305 g8040 g4223 maker-scaffold01287-augustus-gene-0.30 snap_masked-scaffold38216-abinit-gene-0.2 g7319 g68297 g54535 augustus_masked-scaffold00971-abinit-gene-0.10 g10521 augustus_masked-scaffold02049-abinit-gene-0.8 g13569 maker-scaffold00158-augustus-gene-0.43 maker-scaffold00618-augustus-gene-0.44 g37830 g72546 augustus_masked-scaffold14628-abinit-gene-0.2
g57257 maker-scaffold11271-snap-gene-0.24 g13526 g49768 augustus_masked-scaffold00530-abinit-gene-0.1 maker-scaffold00261-augustus-gene-0.29 maker-scaffold07835-snap-gene-0.14 g35658 g58631 maker-scaffold02162-snap-gene-0.26 g77855 maker-scaffold01573-snap-gene-0.46 g49708 augustus_masked-scaffold05702-abinit-gene-0.2 g40020 g78367 g36181 g4368 g19795 augustus_masked-scaffold31718-abinit-gene-0.0 g37253 g11585 g17831 augustus_masked-scaffold07593-abinit-gene-0.2 maker-scaffold01769-snap-gene-0.51
g21487 maker-scaffold11950-snap-gene-0.10 g49427 g18121 g12302 g26452 augustus_masked-scaffold10282-abinit-gene-0.0 g51285 g15356 g16152 maker-scaffold09312-snap-gene-0.15 g80268 g10594 g57116 g32019 g76498 maker-scaffold02650-augustus-gene-0.19 g65919 g73538 g43039 g43360 g78111 maker-scaffold11072-snap-gene-0.8 maker-scaffold07459-augustus-gene-0.8 g76078
g33957 augustus_masked-scaffold02329-abinit-gene-0.0 g46579 g62436 g47390 g29183 maker-scaffold00028-snap-gene-1.55 maker-scaffold10360-snap-gene-0.13 g75992 g74223 augustus_masked-scaffold06782-abinit-gene-0.0 g2322 maker-scaffold00258-augustus-gene-0.42 g19013 g63218 snap_masked-scaffold09840-abinit-gene-0.3 g7514 g69918 g41851 g57396 augustus_masked-scaffold03939-abinit-gene-0.6 maker-scaffold28248-augustus-gene-0.1 g4808 g2157 g41501
g75297 g57917 maker-scaffold23856-snap-gene-0.3 snap_masked-scaffold09694-abinit-gene-0.9 augustus_masked-scaffold05952-abinit-gene-0.1 maker-scaffold01009-augustus-gene-0.43 g5931 augustus_masked-scaffold18224-abinit-gene-0.1 g74174 g19796 maker-scaffold24145-augustus-gene-0.3 g55928 g80078 g73941 g34922 g59170 g17205 g73607 g23128 g72158 maker-scaffold04469-snap-gene-0.19 g74078 g44311 g10129 maker-scaffold03667-snap-gene-0.17
maker-scaffold19928-augustus-gene-0.2 snap_masked-scaffold00116-abinit-gene-0.26 g5238 g41930 maker-scaffold04858-snap-gene-0.9 augustus_masked-scaffold02665-abinit-gene-0.2 maker-scaffold04070-snap-gene-0.14 augustus_masked-scaffold00678-abinit-gene-0.6 g43630 snap_masked-scaffold36678-abinit-gene-0.4 g1824 snap_masked-scaffold10379-abinit-gene-0.3 g13319 snap_masked-scaffold14395-abinit-gene-0.3 maker-scaffold02501-augustus-gene-0.34 g32011 g47800 maker-scaffold01545-augustus-gene-0.17 g26206 g19081 g59278 g19392 maker-scaffold03532-snap-gene-0.19 g31466 maker-scaffold07006-snap-gene-0.13
g23346 g79171 snap_masked-scaffold04231-abinit-gene-0.21 augustus_masked-scaffold07060-abinit-gene-0.5 g74748 maker-scaffold05124-snap-gene-0.8 g34923 augustus_masked-scaffold01146-abinit-gene-0.16 g21435 g36268 snap_masked-scaffold30390-abinit-gene-0.0 maker-scaffold01980-snap-gene-0.38 maker-scaffold01628-augustus-gene-0.26 maker-scaffold02033-snap-gene-0.32 g19810 g56791 maker-scaffold15608-snap-gene-0.8 g77487 g79124 g70187 g3675 g20060 g9196 augustus_masked-scaffold01955-abinit-gene-0.6 augustus_masked-scaffold10809-abinit-gene-0.1
snap_masked-scaffold14628-abinit-gene-0.12 g42869 g53494 maker-scaffold00862-augustus-gene-0.49 maker-scaffold02616-augustus-gene-0.23 augustus_masked-scaffold25850-abinit-gene-0.0 maker-scaffold00386-snap-gene-0.25 g6397 maker-scaffold01391-augustus-gene-0.14 snap_masked-scaffold33361-abinit-gene-0.4 maker-scaffold36070-augustus-gene-0.6 g59384 maker-scaffold03097-snap-gene-0.33 g99 g60770 maker-scaffold02428-augustus-gene-0.21 augustus_masked-scaffold07642-abinit-gene-0.2 maker-scaffold03157-snap-gene-0.21 g34006 snap_masked-scaffold04833-abinit-gene-0.12 g56293 maker-scaffold06385-snap-gene-0.18 maker-scaffold08727-snap-gene-0.13 g79248 g10796
g76250 g41613 augustus_masked-scaffold06416-abinit-gene-0.3 g18652 augustus_masked-scaffold02692-abinit-gene-0.7 maker-scaffold10426-snap-gene-0.8 maker-scaffold03042-augustus-gene-0.20 g1210 g25382 maker-scaffold03113-augustus-gene-0.13 g16926 g80227 maker-scaffold08602-augustus-gene-0.9 maker-scaffold06885-augustus-gene-0.11 snap_masked-scaffold02840-abinit-gene-0.13 g24044 g42804 maker-scaffold02730-augustus-gene-0.31 g44083 augustus_masked-scaffold24624-abinit-gene-0.0 g67935 maker-scaffold00923-snap-gene-0.41 g74256 g38135 maker-scaffold05377-snap-gene-0.17
g54017 g9872 maker-scaffold05856-augustus-gene-0.13 maker-scaffold01381-snap-gene-0.28 g65188 maker-scaffold01026-snap-gene-0.32 augustus_masked-scaffold08507-abinit-gene-0.2 maker-scaffold00669-augustus-gene-0.36 g76794 g11927 g20493 g40413 maker-scaffold09228-snap-gene-0.11 maker-scaffold00043-augustus-gene-1.40 g9663 g30171 g48038 g71382 g67605 g71222 g56730 g76208 maker-scaffold37437-snap-gene-0.6 snap_masked-scaffold00711-abinit-gene-0.25 g43476
g33936 g30583 g21287 snap_masked-scaffold34100-abinit-gene-0.3 g28146 g14399 augustus_masked-scaffold03655-abinit-gene-0.3 g76245 g9095 g79833 g8091 g47201 augustus_masked-scaffold13160-abinit-gene-0.0 g53155 g34994 g6252 g63953 augustus_masked-scaffold01707-abinit-gene-0.10 g62518 maker-scaffold06037-augustus-gene-0.13 g78896 g66669 maker-scaffold21065-augustus-gene-0.4 augustus_masked-scaffold08100-abinit-gene-0.0 g51173
maker-scaffold05863-augustus-gene-0.15 augustus_masked-scaffold00395-abinit-gene-0.1 g72169 maker-scaffold05506-augustus-gene-0.9 maker-scaffold04746-snap-gene-0.22 maker-scaffold00130-snap-gene-1.30 g61398 maker-scaffold00602-snap-gene-0.59 g2507 g31750 g70404 g38501 g70973 maker-scaffold04456-augustus-gene-0.10 g73664 g80232 snap_masked-scaffold08952-abinit-gene-0.5 maker-scaffold10990-augustus-gene-0.7 maker-scaffold02536-augustus-gene-0.17 g31769 g30675 g73670 g62681 g61907 g51247
g1827 g22840 g32541 g30985 maker-scaffold00306-augustus-gene-1.14 maker-scaffold04382-augustus-gene-0.15 g72084 g74604 g8149 g76831 g47745 g32598 snap_masked-scaffold08584-abinit-gene-0.10 g75636 g42680 g78560 g18683 maker-scaffold06192-snap-gene-0.11 g34565 g78024 g2558 g3586 g68157 maker-scaffold07854-snap-gene-0.23 g32953
g45880 g76753 maker-scaffold11605-snap-gene-0.13 maker-scaffold00221-snap-gene-0.32 g76557 augustus_masked-scaffold00499-abinit-gene-1.5 g17913 g77107 augustus_masked-scaffold07334-abinit-gene-0.0 g59059 g44635 maker-scaffold00978-augustus-gene-0.43 g2003 g10288 augustus_masked-scaffold13305-abinit-gene-0.2 g8807 augustus_masked-scaffold03363-abinit-gene-0.1 maker-scaffold04583-augustus-gene-0.15 maker-scaffold03930-augustus-gene-0.12 g78363 maker-scaffold01558-snap-gene-0.24 g7516 g53389 augustus_masked-scaffold00318-abinit-gene-1.7 g13538
augustus_masked-scaffold09819-abinit-gene-0.4 g7105 snap_masked-scaffold31061-abinit-gene-0.2 g36962 maker-scaffold00198-augustus-gene-1.25 g21549 snap_masked-scaffold06052-abinit-gene-0.9 maker-scaffold01305-snap-gene-0.23 g49043 augustus_masked-scaffold00046-abinit-gene-1.4 g33188 augustus_masked-scaffold01448-abinit-gene-0.6 g1939 g20392 maker-scaffold29725-snap-gene-0.3 g6349 g25205 g67081 augustus_masked-scaffold02485-abinit-gene-0.7 g13997 snap_masked-scaffold01386-abinit-gene-0.25 g64864 maker-scaffold27485-augustus-gene-0.4 maker-scaffold00782-augustus-gene-0.41 g3630
maker-scaffold01432-augustus-gene-0.40 g11698 maker-scaffold05445-snap-gene-0.20 g841 g73845 augustus_masked-scaffold11975-abinit-gene-0.0 maker-scaffold00050-augustus-gene-1.58 g7127 maker-scaffold00361-snap-gene-0.22 g3875 g55313 g3574 maker-scaffold01367-augustus-gene-0.38 maker-scaffold18312-snap-gene-0.6 g77068 g42573 maker-scaffold12689-snap-gene-0.6 maker-scaffold04480-snap-gene-0.14 augustus_masked-scaffold05404-abinit-gene-0.0 g52951 maker-scaffold02496-snap-gene-0.29 g45468 g20943 snap_masked-scaffold09533-abinit-gene-0.9 g71465
maker-scaffold08031-augustus-gene-0.5 maker-scaffold03931-snap-gene-0.16 g46274 g56111 g2225 maker-scaffold06494-snap-gene-0.10 g38467 maker-scaffold01637-augustus-gene-0.33 augustus_masked-scaffold03775-abinit-gene-0.2 augustus_masked-scaffold04962-abinit-gene-0.6 g77139 augustus_masked-scaffold02514-abinit-gene-0.3 g39043 augustus_masked-scaffold08938-abinit-gene-0.0 g75933 g26203 g18323 maker-scaffold00717-snap-gene-0.43 g8967 g5250 g38887 maker-scaffold07117-augustus-gene-0.11 g20314 snap_masked-scaffold04528-abinit-gene-0.8 snap_masked-scaffold03590-abinit-gene-0.26
g5394 maker-scaffold24161-augustus-gene-0.4 g12272 maker-scaffold03831-snap-gene-0.19 maker-scaffold10362-augustus-gene-0.3 g12486 g17266 g5104 g7043 g67452 g25289 maker-scaffold07020-snap-gene-0.8 g77604 g78955 maker-scaffold07880-snap-gene-0.19 g36625 g20699 g41756 g56468 maker-scaffold00017-snap-gene-2.30 g39857 g35956 g77734 augustus_masked-scaffold00922-abinit-gene-0.6 g78733
maker-scaffold04545-augustus-gene-0.17 maker-scaffold06310-augustus-gene-0.11 g35661 maker-scaffold07974-augustus-gene-0.6 maker-scaffold05219-snap-gene-0.17 augustus_masked-scaffold00110-abinit-gene-1.10 g48619 g43803 maker-scaffold00814-snap-gene-0.39 snap_masked-scaffold01802-abinit-gene-0.18 maker-scaffold00759-snap-gene-0.60 maker-scaffold03643-augustus-gene-0.22 maker-scaffold01294-snap-gene-0.32 maker-scaffold01171-augustus-gene-0.24 g12314 g24113 snap_masked-scaffold12483-abinit-gene-0.3 g5255 g78784 g79392 g78793 g21370 snap_masked-scaffold02329-abinit-gene-0.10 g35250 maker-scaffold02516-snap-gene-0.21
g55812 g75499 g65949 g26709 maker-scaffold04203-snap-gene-0.20 maker-scaffold08503-augustus-gene-0.7 maker-scaffold01661-augustus-gene-0.16 g76730 snap_masked-scaffold00126-abinit-gene-1.20 maker-scaffold02784-augustus-gene-0.30 g21696 g74086 g49103 g8903 g48385 g61440 g27686 g75983 g18755 g79778 g46352 g59877 augustus_masked-scaffold02957-abinit-gene-0.2 g79016 g15948
g77645 maker-scaffold00483-snap-gene-0.33 augustus_masked-scaffold01594-abinit-gene-0.2 g23032 g78338 g6791 augustus_masked-scaffold40360-abinit-gene-0.1 g55811 g38140 g33972 g2214 g44659 g75298 g28825 g65322 g1604 snap_masked-scaffold04275-abinit-gene-0.5 g2869 maker-scaffold17662-augustus-gene-0.3 augustus_masked-scaffold08026-abinit-gene-0.3 augustus_masked-scaffold39784-abinit-gene-0.1 g56721 g17219 maker-scaffold00522-augustus-gene-1.11 maker-scaffold02333-augustus-gene-0.18
maker-scaffold06878-augustus-gene-0.8 g1616 augustus_masked-scaffold04339-abinit-gene-0.2 maker-scaffold18347-snap-gene-0.3 maker-scaffold18014-snap-gene-0.5 snap_masked-scaffold36134-abinit-gene-0.5 maker-scaffold10184-snap-gene-0.10 g43983 g1021 g40106 augustus_masked-scaffold01576-abinit-gene-0.12 g53859 g31015 g39110 g312 g73681 g23156 maker-scaffold06134-snap-gene-0.27 g48583 maker-scaffold03834-snap-gene-0.16 augustus_masked-scaffold02709-abinit-gene-0.4 g65368 g36015 maker-scaffold00273-augustus-gene-0.19 g22162
g39294 g79403 g40755 g9640 g46874 g5652 g29871 maker-scaffold01423-augustus-gene-0.29 g30254 g5276 g3889 snap_masked-scaffold11380-abinit-gene-0.3 maker-scaffold00779-augustus-gene-0.29 maker-scaffold07040-augustus-gene-0.11 g1044 augustus_masked-scaffold01840-abinit-gene-0.12 augustus_masked-scaffold35835-abinit-gene-0.1 maker-scaffold04406-augustus-gene-0.22 g53969 g684 g29731 g38002 augustus_masked-scaffold41151-abinit-gene-0.0 maker-scaffold04994-snap-gene-0.13 g79668
g62235 snap_masked-scaffold31522-abinit-gene-0.3 g38870 g71393 snap_masked-scaffold37550-abinit-gene-0.4 snap_masked-scaffold18818-abinit-gene-0.3 snap_masked-scaffold37786-abinit-gene-0.1 maker-scaffold01062-augustus-gene-0.34 g66847 g17710 g36841 g76792 g23565 maker-scaffold03504-augustus-gene-0.28 g2572 g40247 g75486 g79939 g80193 maker-scaffold06130-snap-gene-0.12 augustus_masked-scaffold23466-abinit-gene-0.0 maker-scaffold10821-augustus-gene-0.7 g33024 maker-scaffold00037-augustus-gene-2.12 g45489
g54726 maker-scaffold00404-augustus-gene-0.32 g72321 maker-scaffold07128-augustus-gene-0.10 g29664 snap_masked-scaffold06349-abinit-gene-0.10 augustus_masked-scaffold34747-abinit-gene-0.1 g12110 maker-scaffold00582-augustus-gene-0.63 g42632 g68076 augustus_masked-scaffold39569-abinit-gene-0.1 g63402 maker-scaffold01829-augustus-gene-0.23 maker-scaffold07511-augustus-gene-0.7 augustus_masked-scaffold06552-abinit-gene-0.5 g17008 maker-scaffold06956-snap-gene-0.14 g58475 maker-scaffold00135-augustus-gene-1.31 augustus_masked-scaffold04907-abinit-gene-0.3 g19367 g52438 maker-scaffold00978-snap-gene-0.47 augustus_masked-scaffold32537-abinit-gene-0.0
maker-scaffold07897-snap-gene-0.9 g30109 maker-scaffold01669-snap-gene-0.32 g5617 g60721 g78387 g69001 maker-scaffold01766-augustus-gene-0.13 g20861 g26512 g46543 g80204 augustus_masked-scaffold02900-abinit-gene-0.6 g8572 maker-scaffold05004-snap-gene-0.13 g7170 g45490 g64493 g68893 augustus_masked-scaffold03713-abinit-gene-0.3 g45705 g79230 maker-scaffold28396-snap-gene-0.2 g9580 maker-scaffold15504-snap-gene-0.8
snap_masked-scaffold14059-abinit-gene-0.3 g62734 g79236 g67117 augustus_masked-scaffold35559-abinit-gene-0.2 maker-scaffold00146-augustus-gene-0.41 g79234 maker-scaffold05657-snap-gene-0.13 augustus_masked-scaffold15102-abinit-gene-0.0 snap_masked-scaffold06008-abinit-gene-0.9 g39795 g80269 g12994 g64958 maker-scaffold02381-snap-gene-0.26 g69711 augustus_masked-scaffold06558-abinit-gene-0.1 maker-scaffold00668-snap-gene-0.46 maker-scaffold15109-augustus-gene-0.7 g43245 g65521 maker-scaffold06691-snap-gene-0.14 maker-scaffold06069-snap-gene-0.16 g34946 g35079
augustus_masked-scaffold23943-abinit-gene-0.0 maker-scaffold00761-augustus-gene-0.50 maker-scaffold38417-snap-gene-0.3 g31628 g11323 g71959 g39601 maker-scaffold03471-augustus-gene-0.17 g14975 augustus_masked-scaffold03644-abinit-gene-0.3 g24052 g70546 maker-scaffold00066-augustus-gene-1.28 g6041 g18120 maker-scaffold17517-augustus-gene-0.4 g31956 g10916 g20391 g17316 g25031 maker-scaffold11793-augustus-gene-0.6 g43459 maker-scaffold04722-snap-gene-0.19 g42275
g50498 augustus_masked-scaffold03435-abinit-gene-0.2 augustus_masked-scaffold03346-abinit-gene-0.7 g76190 g74803 g65203 maker-scaffold01485-augustus-gene-0.31 g9069 g15798 augustus_masked-scaffold05432-abinit-gene-0.3 g25744 maker-scaffold12156-augustus-gene-0.5 g45240 g5805 g31441 augustus_masked-scaffold05002-abinit-gene-0.2 maker-scaffold01594-augustus-gene-0.20 maker-scaffold00363-augustus-gene-1.10 g30979 maker-scaffold04676-augustus-gene-0.13 g70576 g77741 g39411 g20817 g66844
g38192 g44722 g25749 g6305 maker-scaffold00306-augustus-gene-0.16 g25960 g30803 g37241 g58184 g77196 g79946 g48388 augustus_masked-scaffold15453-abinit-gene-0.1 g421 g79761 g38468 maker-scaffold07155-snap-gene-0.14 g78702 g11014 g7420 maker-scaffold00640-augustus-gene-0.46 augustus_masked-scaffold04511-abinit-gene-0.7 g51454 snap_masked-scaffold02167-abinit-gene-0.10 g46769
g51168 g945 g76093 g12579 g33523 g14623 augustus_masked-scaffold14876-abinit-gene-0.1 maker-scaffold19641-snap-gene-0.6 augustus_masked-scaffold31283-abinit-gene-0.0 augustus_masked-scaffold00162-abinit-gene-0.4 g76367 g13134 g28117 maker-scaffold00671-augustus-gene-0.34 g42460 maker-scaffold02265-snap-gene-0.24 augustus_masked-scaffold00589-abinit-gene-0.13 g37848 g30542 augustus_masked-scaffold16759-abinit-gene-0.1 maker-scaffold00078-snap-gene-1.47 g5870 g51573 maker-scaffold00797-augustus-gene-0.23 g75827
g10077 g49712 g25345 maker-scaffold03234-augustus-gene-0.13 g2896 maker-scaffold00110-augustus-gene-1.44 g39012 g65282 g79366 g25986 g5640 maker-scaffold02479-snap-gene-0.26 g38401 g5491 g41331 g72164 g61885 augustus_masked-scaffold08396-abinit-gene-0.1 snap_masked-scaffold18745-abinit-gene-0.5 g78142 g79078 g35223 maker-scaffold18979-snap-gene-0.4 g22414 g71306
g55437 g14527 g14189 g23272 g60743 g43772 g9266 g6532 augustus_masked-scaffold38449-abinit-gene-0.0 augustus_masked-scaffold04984-abinit-gene-0.5 g14267 augustus_masked-scaffold10132-abinit-gene-0.0 snap_masked-scaffold00136-abinit-gene-1.25 g77279 maker-scaffold12536-snap-gene-0.14 maker-scaffold03012-snap-gene-0.26 maker-scaffold09712-augustus-gene-0.11 g3524 maker-scaffold01198-augustus-gene-0.27 snap_masked-scaffold29875-abinit-gene-0.5 g13267 g73349 maker-scaffold10456-augustus-gene-0.12 g78366 maker-scaffold28192-augustus-gene-0.3
maker-scaffold06017-snap-gene-0.19 augustus_masked-scaffold01338-abinit-gene-0.13 snap_masked-scaffold36491-abinit-gene-0.2 g52123 maker-scaffold22041-augustus-gene-0.1 g15480 augustus_masked-scaffold04357-abinit-gene-0.0 augustus_masked-scaffold00214-abinit-gene-1.1 g37910 maker-scaffold06085-snap-gene-0.17 g999 g64597 g16911 augustus_masked-scaffold10645-abinit-gene-0.0 g46583 g33906 g41823 g27892 augustus_masked-scaffold09341-abinit-gene-0.3 maker-scaffold02228-snap-gene-0.40 g54501 g45194 augustus_masked-scaffold02907-abinit-gene-0.9 maker-scaffold00062-augustus-gene-0.20 g73547
maker-scaffold29846-snap-gene-0.3 g79291 g37414 augustus_masked-scaffold09467-abinit-gene-0.1 g43644 g46865 g76249 snap_masked-scaffold01968-abinit-gene-0.16 maker-scaffold07538-snap-gene-0.18 g44187 maker-scaffold31914-snap-gene-0.3 maker-scaffold06422-snap-gene-0.6 maker-scaffold00076-snap-gene-0.53 maker-scaffold00989-snap-gene-0.26 g77253 g61091 g55034 g78678 g79181 g918 augustus_masked-scaffold01148-abinit-gene-0.10 g78173 g77235 maker-scaffold06086-augustus-gene-0.7 g13400
g8303 augustus_masked-scaffold03282-abinit-gene-0.2 augustus_masked-scaffold00073-abinit-gene-1.13 g7382 g29135 g64409 g19752 g48148 g51746 maker-scaffold04399-augustus-gene-0.12 g69618 maker-scaffold01228-augustus-gene-0.65 g49324 g992 g56756 g77916 g39788 g79225 g13928 g48439 g47339 g60184 maker-scaffold27676-snap-gene-0.3 g21961 augustus_masked-scaffold31694-abinit-gene-0.1
